Pathway: Homologous recombination - Ornithinimicrobium pratense
KEGG pathway serw03440
Organism: Ornithinimicrobium pratense (Prokaryotes > Bacteria > Actinomycetota > Ornithinimicrobium)
Projected from a reference pathway through KEGG orthologs, so not all of it need apply to this organism.
Class: Genetic Information Processing > Replication and repair

Homologous recombination (HR) is essential for the accurate repair of DNA double-strand breaks (DSBs), potentially lethal lesions. HR takes place in the late S-G2 phase of the cell cycle and involves the generation of a single-stranded region of DNA, followed by strand invasion, formation of a Holliday junction, DNA synthesis using the intact strand as a template, branch migration and resolution. It is investigated that RecA/Rad51 family proteins play a central role. The breast cancer susceptibility protein Brca2 and the RecQ helicase BLM (Bloom syndrome mutated) are tumor suppressors that maintain genome integrity, at least in part, through HR.

## Genes
* FY030_02915: single-stranded DNA-binding protein [K03111]
* FY030_07805: single-stranded DNA-binding protein [K03111]
* FY030_16020: single-stranded DNA-binding protein [K03111]
* recF (FY030_00020): DNA replication/repair protein RecF [K03629]
* recO (FY030_09360): DNA repair protein RecO [K03584]
* recR (FY030_01455): recombination protein RecR [K06187]
* recA (FY030_10470): recombinase RecA [K03553]
* polA (FY030_08585): DNA polymerase I [K02335; EC 2.7.7.7]
* ruvA (FY030_07365): Holliday junction branch migration protein RuvA [K03550]
* ruvB (FY030_07370): Holliday junction branch migration DNA helicase RuvB [K03551; EC 5.6.2.4]
* ruvC (FY030_07360): crossover junction endodeoxyribonuclease RuvC [K01159; EC 3.1.21.10]
* FY030_10000: ATP-dependent DNA helicase RecG [K03655; EC 5.6.2.4]
* FY030_14850: AAA family ATPase [K03582; EC 3.1.11.5]
* FY030_14845: exodeoxyribonuclease V subunit gamma [K03583; EC 3.1.11.5]
* recD (FY030_14855): exodeoxyribonuclease V subunit alpha [K03581; EC 3.1.11.5]
* dnaE (FY030_04965): DNA polymerase III subunit alpha [K02337; EC 2.7.7.7]
* FY030_00010: DNA polymerase III subunit beta [K02338; EC 2.7.7.7]
* FY030_01445: DNA polymerase III subunit gamma and tau [K02343; EC 2.7.7.7]
* holA (FY030_04335): DNA polymerase III subunit delta [K02340; EC 2.7.7.7]
* FY030_01690: DNA polymerase III subunit delta' [K02341; EC 2.7.7.7]
* FY030_12460: DNA polymerase III subunit epsilon [K02342; EC 2.7.7.7]
